7-cyano-7-deazaguanine biosynthesis in Aidingimonas halophila

Class: Purine metabolism. Proteins placed by automatic annotation (unreviewed entries).

Member: 6-carboxytetrahydropterin synthase (EC 4.1.2.50). Genes: SAMN05443545_105135 (A0A1H3B6B7), SAMN05443545_10761 (A0A1H3ECT0)
  7,8-dihydroneopterin 3'-triphosphate + H2O = 6-carboxy-5,6,7,8-tetrahydropterin + triphosphate + acetaldehyde + 2 H(+) [RHEA:27966]
Member: 7-carboxy-7-deazaguanine synthase (EC 4.3.99.3). Genes: queE (SAMN05443545_105136, A0A1H3B925)
  6-carboxy-5,6,7,8-tetrahydropterin + H(+) = 7-carboxy-7-carbaguanine + NH4(+) [RHEA:27974]
Member: 7-cyano-7-deazaguanine synthase (EC 6.3.4.20). Genes: queC (SAMN05443545_105137, A0A1H3B974)
  7-carboxy-7-carbaguanine + NH4(+) + 2 ATP = 7-cyano-7-carbaguanine + 2 AMP + 2 diphosphate + 2 H(+) [RHEA:27982]
